Peptide metabolism in Lachnospiraceae nov ERR1203967
Subsystem of AGORA2 Lachnospiraceae nov ERR1203967, a genome-scale metabolic model of Lachnospiraceae nov ERR1203967, version 2.01. It holds 18 reactions and 4 genes.
Reactions are grouped by the subsystem they have in other AGORA2 strains.

1. Hydrolysis of L-alanyl-L-aspartate (ALAASP1c), EC 3.4.11.23
   L-alanyl-L-aspartate + H2O <-> L-alanine + L-aspartate  (cytoplasm)
   Genes: ERR1203967.contigs.RAST.CDS.512 or ERR1203967.contigs.RAST.CDS.1020 or ERR1203967.contigs.RAST.CDS.1310 or ERR1203967.contigs.RAST.CDS.903

2. Hydrolysis of L-alanyl-L-glutamine (ALAGLN1c), EC 3.4.11.23
   L-alanyl-L-glutamine + H2O <-> L-alanine + L-glutamine  (cytoplasm)
   Genes: ERR1203967.contigs.RAST.CDS.1020 or ERR1203967.contigs.RAST.CDS.512 or ERR1203967.contigs.RAST.CDS.1310 or ERR1203967.contigs.RAST.CDS.903

3. Hydrolysis of L-alanyl-L-glutamate (ALAGLU1c), EC 3.4.11.23
   L-alanyl-L-glutamate + H2O <-> L-alanine + L-glutamate  (cytoplasm)
   Genes: ERR1203967.contigs.RAST.CDS.512 or ERR1203967.contigs.RAST.CDS.1020 or ERR1203967.contigs.RAST.CDS.1310 or ERR1203967.contigs.RAST.CDS.903

4. Hydrolysis of L-alanylglycine (ALAGLY1c), EC 3.4.11.23
   L-alanylglycine + H2O <-> L-alanine + Glycine  (cytoplasm)
   Genes: ERR1203967.contigs.RAST.CDS.1020 or ERR1203967.contigs.RAST.CDS.512 or ERR1203967.contigs.RAST.CDS.1310 or ERR1203967.contigs.RAST.CDS.903

5. Hydrolysis of L-alanyl-L-histidine (ALAHIS1c), EC 3.4.11.23
   L-alanyl-L-histidine + H2O <-> L-alanine + L-histidine  (cytoplasm)
   Genes: ERR1203967.contigs.RAST.CDS.1020 or ERR1203967.contigs.RAST.CDS.512 or ERR1203967.contigs.RAST.CDS.1310 or ERR1203967.contigs.RAST.CDS.903

6. Hydrolysis of L-alanyl-L-leucine (ALALEU1c), EC 3.4.11.23
   L-alanyl-L-leucine + H2O <-> L-alanine + L-leucine  (cytoplasm)
   Genes: ERR1203967.contigs.RAST.CDS.1020 or ERR1203967.contigs.RAST.CDS.512 or ERR1203967.contigs.RAST.CDS.1310 or ERR1203967.contigs.RAST.CDS.903

7. Hydrolysis of L-alanyl-L-threonine (ALATHR1c), EC 3.4.11.23
   L-alanyl-L-threonine + H2O <-> L-alanine + L-threonine  (cytoplasm)
   Genes: ERR1203967.contigs.RAST.CDS.512 or ERR1203967.contigs.RAST.CDS.1020 or ERR1203967.contigs.RAST.CDS.1310 or ERR1203967.contigs.RAST.CDS.903

8. Hydrolysis of L-methionyl-L-alanine (METALA1c), EC 3.4.11.23
   H2O + L-methionyl-L-alanine <-> L-alanine + L-methionine  (cytoplasm)
   Genes: ERR1203967.contigs.RAST.CDS.1020 or ERR1203967.contigs.RAST.CDS.512 or ERR1203967.contigs.RAST.CDS.1310 or ERR1203967.contigs.RAST.CDS.903

9. Hydrolysis of Glycyl-L-methionine (GLYMET1c), EC 3.4.11.23
   Glycyl-L-methionine + H2O <-> Glycine + L-methionine  (cytoplasm)
   Genes: ERR1203967.contigs.RAST.CDS.512 or ERR1203967.contigs.RAST.CDS.1020 or ERR1203967.contigs.RAST.CDS.1310 or ERR1203967.contigs.RAST.CDS.903

10. Hydrolysis of Glycyl-L-asparagine (GLYASN1c), EC 3.4.11.23
   Glycyl-L-asparagine + H2O <-> L-asparagine + Glycine  (cytoplasm)
   Genes: ERR1203967.contigs.RAST.CDS.1020 or ERR1203967.contigs.RAST.CDS.512 or ERR1203967.contigs.RAST.CDS.1310 or ERR1203967.contigs.RAST.CDS.903

11. Hydrolysis of Glycyl-L-aspartate (GLYASP1c), EC 3.4.11.23
   Glycyl-L-aspartate + H2O <-> L-aspartate + Glycine  (cytoplasm)
   Genes: ERR1203967.contigs.RAST.CDS.1020 or ERR1203967.contigs.RAST.CDS.512 or ERR1203967.contigs.RAST.CDS.1310 or ERR1203967.contigs.RAST.CDS.903

12. Hydrolysis of Glycyl-L-glutamine (GLYGLN1c), EC 3.4.11.23
   Glycyl-L-glutamine + H2O <-> L-glutamine + Glycine  (cytoplasm)
   Genes: ERR1203967.contigs.RAST.CDS.512 or ERR1203967.contigs.RAST.CDS.1020 or ERR1203967.contigs.RAST.CDS.1310 or ERR1203967.contigs.RAST.CDS.903

13. Hydrolysis of Glycyl-L-glutamate (GLYGLU1c), EC 3.4.11.23
   Glycyl-L-glutamate + H2O <-> L-glutamate + Glycine  (cytoplasm)
   Genes: ERR1203967.contigs.RAST.CDS.1020 or ERR1203967.contigs.RAST.CDS.512 or ERR1203967.contigs.RAST.CDS.1310 or ERR1203967.contigs.RAST.CDS.903

14. Hydrolysis of Glycylleucine (GLYLEUHYDROc), EC 3.4.11.2
   Glycylleucine + H2O <-> Glycine + L-leucine  (cytoplasm)
   Genes: ERR1203967.contigs.RAST.CDS.512 or ERR1203967.contigs.RAST.CDS.1020 or ERR1203967.contigs.RAST.CDS.1310 or ERR1203967.contigs.RAST.CDS.903

15. Hydrolysis of Glycylphenylalanine (GLYPHEHYc), EC 3.4.11.2
   Glycylphenylalanine + H2O <-> Glycine + L-phenylalanine  (cytoplasm)
   Genes: ERR1203967.contigs.RAST.CDS.512 or ERR1203967.contigs.RAST.CDS.1020 or ERR1203967.contigs.RAST.CDS.1310 or ERR1203967.contigs.RAST.CDS.903

16. Hydrolysis of Prolylglycine (GLYPROPRO1c), EC 3.4.13.18
   Glycylproline + H2O <-> Glycine + L-proline  (cytoplasm)
   Genes: ERR1203967.contigs.RAST.CDS.512 or ERR1203967.contigs.RAST.CDS.1020 or ERR1203967.contigs.RAST.CDS.1310 or ERR1203967.contigs.RAST.CDS.903

17. Hydrolysis of Glycyl-L-tyrosine (GLYTYR1c), EC 3.4.11.23
   Glycyl-L-tyrosine + H2O <-> Glycine + L-tyrosine  (cytoplasm)
   Genes: ERR1203967.contigs.RAST.CDS.512 or ERR1203967.contigs.RAST.CDS.1020 or ERR1203967.contigs.RAST.CDS.1310 or ERR1203967.contigs.RAST.CDS.903

18. Gly-Cys aminopeptidase (AMPTASEGC)
   Gly-Cys + H2O -> L-cysteine + Glycine  (cytoplasm)
   Genes: ERR1203967.contigs.RAST.CDS.1020 or ERR1203967.contigs.RAST.CDS.512 or ERR1203967.contigs.RAST.CDS.1310 or ERR1203967.contigs.RAST.CDS.903

Genes: ERR1203967.contigs.RAST.CDS.512, ERR1203967.contigs.RAST.CDS.1020, ERR1203967.contigs.RAST.CDS.1310, ERR1203967.contigs.RAST.CDS.903